Pathway: Lysine degradation - Novosphingobium aromaticivorans
KEGG pathway nar00310
Organism: Novosphingobium aromaticivorans (Prokaryotes > Bacteria > Alphaproteobacteria > Novosphingobium)
Projected from a reference pathway through KEGG orthologs, so not all of it need apply to this organism.
Class: Metabolism > Amino acid metabolism

Reactions
* 5-Aminopentanoate <=> 5-Oxopentanoate. 5-Aminopentanoate + 2-Oxoglutarate <=> 5-Oxopentanoate + L-Glutamate (R02274, EC 2.6.1.48). Catalysed by 4-aminobutyrate aminotransferase / (S)-3-amino-2-methylpropionate transaminase / 5-aminovalerate transaminase: Saro_2602.
* 5-Oxopentanoate <=> Glutarate. 5-Oxopentanoate + NAD+ + H2O <=> Glutarate + NADH + H+ (R02401, EC 1.2.1.20). Catalysed by succinate-semialdehyde dehydrogenase / glutarate-semialdehyde dehydrogenase: Saro_2603, Saro_2936, Saro_0797, Saro_3872.
* Glutarate => Glutaryl-CoA. Glutarate + Succinyl-CoA <=> Glutaryl-CoA + Succinate (R13035, EC 2.8.3.-). Catalysed by glutaryl-CoA transferase: Saro_3621, Saro_3887.
* Glutaryl-CoA => Crotonoyl-CoA. Glutaryl-CoA + Electron-transferring flavoprotein <=> Crotonoyl-CoA + Reduced electron-transferring flavoprotein + CO2 (R02488, EC 1.3.8.6). Catalysed by glutaryl-CoA dehydrogenase: Saro_3419.
* Crotonoyl-CoA => (S)-3-Hydroxybutanoyl-CoA. (S)-3-Hydroxybutanoyl-CoA <=> Crotonoyl-CoA + H2O (R03026, EC 4.2.1.17). Catalysed by enoyl-CoA hydratase: Saro_0860.
* Acetoacetyl-CoA => Acetyl-CoA. 2 Acetyl-CoA <=> CoA + Acetoacetyl-CoA (R00238, EC 2.3.1.9). Catalysed by acetyl-CoA C-acetyltransferase: Saro_2306, Saro_2349, Saro_2502, Saro_0809, Saro_1069, Saro_1222, Saro_3766, Saro_3758, Saro_0867.
* [Dihydrolipoyllysine-residue succinyltransferase] S-glutaryldihydrolipoyllysine => Glutaryl-CoA. Glutaryl-CoA + Enzyme N6-(dihydrolipoyl)lysine <=> CoA + [Dihydrolipoyllysine-residue succinyltransferase] S-glutaryldihydrolipoyllysine (R02571, EC 2.3.1.61). Catalysed by 2-oxoglutarate dehydrogenase E2 component (dihydrolipoamide succinyltransferase): Saro_1179, Saro_3743.
* Enzyme N6-(dihydrolipoyl)lysine => Enzyme N6-(lipoyl)lysine. Enzyme N6-(dihydrolipoyl)lysine + NAD+ <=> Enzyme N6-(lipoyl)lysine + NADH + H+ (R07618, EC 1.8.1.4). Catalysed by dihydrolipoyl dehydrogenase: Saro_1178, Saro_1945.
* 4-Trimethylammoniobutanal => 4-Trimethylammoniobutanoate. 4-Trimethylammoniobutanal + NAD+ + H2O <=> 4-Trimethylammoniobutanoate + NADH + H+ (R03283, EC 1.2.1.3). Catalysed by aldehyde dehydrogenase (NAD+): Saro_1197, Saro_1104, Saro_2938, Saro_3700, Saro_2599, Saro_2801.
